Organism: Aquilegia oxysepala
Source: MapMan bin assignment (PLAZA 5.0)

Genes assigned to this bin (5):
Aqoxy1G02382 Aqoxy2G04189 Aqoxy3G02351 Aqoxy4G00737 Aqoxy6G00725

MapMan bin: RNA biosynthesis > transcriptional regulation > WRKY transcription factor activity > WRKY-regulatory transcriptional co-factor (VQ)
Identifier: 15.5.22.2
Parent bin: RNA biosynthesis > transcriptional regulation > WRKY transcription factor activity
